EMBL GEMs Paenibacillus yonginensis DCY84: Exchange and demand reactions
Organism: Paenibacillus yonginensis DCY84
187 reactions.

Boundary reactions, extracellular space, both ways: (S)-Propane-1,2-diol; D-Glucose; H2O; 2',3'-Cyclic AMP; 2',3'-Cyclic CMP; 2',3'-Cyclic GMP; 2',3'-Cyclic UMP; 2-Dehydro-D-gluconate; H+; 2-Phosphoglycolate; 3,4-Dihydroxybenzoate; L-Leucine; 3'-AMP; 3'-cmp; 3'-GMP; 3-Methylbutanoic acid; 3-Oxoadipate; L-alanine-D-glutamate-meso-2,6-diaminoheptanedioate; 3'-UMP; 4-Hydroxybenzoate; L-Alanine; Chloride; 5-Methylthio-D-ribose; Dextrin; L-Arabinose; Alpha-L-Arabinan (3 subunits); L Arabinitol; 4-Aminobutanoate; Acetaldehyde; N-Acetyl-D-glucosamine; Acetate; Choline; N-Acetylmuramate; Phosphate; Adenosine; Ammonium; Adenine; D-Alanyl-D-alanine; D-Alanine; L-Glutamine; Glycine; L-Serine; L-Threonine; L-Arginine; Cys-Gly; Maltose; Maltotriose; N-Acetyl-D-glucosamine(anhydrous)N-Acetylmuramic acid; D Arabinose; Fe3+; Arbutin; L-Lysine; L-Ascorbate; L-Phenylalanine; Potassium; L-Proline; Beta-Alanine; Cellobiose; Methanol; Alpha Methyl D glucoside; Beta Methylglucoside; Butyrate (n-C4:0); Benzoate; Calcium; Choline sulfate; Citrate; Magnesium; Mn2+; Co2+; Zinc; Succinate; Formate; Oxalate; CO2; Cytosine; Cu2+; O2; L-Glutamate; Cytidine; 2-Dehydro-3-deoxy-D-gluconate; Deoxyribose; D-Serine; D-Galacturonate; Ethanolamine; Ethanesulfonate; Ethanol; H2; Fe2+; Fe-enterobactin; Fumarate; D-Galactose; L-Galactonate; Galactitol; D-Glucosamine; Reduced glutathione; D Gluconate; D-Glucuronate; Beta-1,3/1,4-glucan (Barley, n=6, Glc beta1->3,4 Glc); Beta-1,3/1,4-glucan (Barley, n=4, Glc beta1->3,4 Glc); Glycerol 3-phosphate; Glycine betaine; Glycolate; Glycerol; Guanosine; Oxidized glutathione; Hydrogen peroxide; Guanine; Hydrogen sulfide; 3-hydroxycinnamic acid; Protoheme; L-Histidine; 4-Hydroxyphenylacetate; 3-(3-hydroxy-phenyl)propionate; Hydroquinone; Hypoxanthine; Taurine; Indole 3 acetaldehyde; L-Isoleucine; Myo-Inositol; Alpha L Arabinan; Lactose; L-alanine-L-glutamate; Laminaribiose; Laminarin (n=30 repeat units, beta -1,3 glc); Maltoheptaose; D-Mannose; Mannotetraose; Two linked disacharide pentapeptide murein units (uncrosslinked, middle of chain); Two disacharide linked murein units, pentapeptide crosslinked tetrapeptide (A2pm->D-ala) (middle of chain); Two disacharide linked murein units, pentapeptide corsslinked tripeptide (A2pm->A2pm) (middle of chain); Three linked disacharide pentapeptide murein units (uncrosslinked, middle of chain); Three disacharide linked murein units (pentapeptide crosslinked tetrapeptide (A2pm->D-ala) tetrapeptide corsslinked tetrapeptide (A2pm->D-ala)) (middle of chain); Two disacharide linked murein units, tetrapeptide corsslinked tetrapeptide (A2pm->D-ala) (middle of chain); Three disacharide linked murein units (tetrapeptide crosslinked tetrapeptide (A2pm->D-ala) & tetrapeptide corsslinked tetrapeptide (A2pm->D-ala)) (middle of chain); Two linked disacharide pentapeptide and tetrapeptide murein units (uncrosslinked, middle of chain); Two linked disacharide tetrapeptide murein units (uncrosslinked, middle of chain); Two linked disacharide tetrapeptide and tripeptide murein units (uncrosslinked, middle of chain); Two linked disacharide pentapeptide and tripeptide murein units (uncrosslinked, middle of chain); Melibiose; L-Methionine; L Methionine S oxide; D-Mannitol; Molybdate; Undecaprenyl-diphospho-N-acetylmuramoyl-(N-acetylglucosamine)-L-ala-D-glu-meso-2,6-diaminopimeloyl-D-ala-D-ala; Undecaprenyl diphosphate; Methanesulfonate; Nitrite; Nitrate; Nitric oxide; Uridine.
Boundary reactions, extracellular space, both ways: Undecaprenyl diphosphate galactose-rhamnose-mannose-abequose-acetyl; L Ornithine; Propionate (n-C3:0); Putrescine; Pullulan (n=1200 repeat units, alpha-1,4 and alph-1,6 bounds); Pyruvate; Sulfate; L-Tryptophan; L-Tyrosine; L-Valine; Raffinose; Spermidine; D-Ribose; Salmochelin-S4; D-Sorbitol; Sulfite; Sulfur; Thiamin; Trimethylamine; Trimethylamine N-oxide; Toluene; Trehalose; Thiosulfate; Undecaprenyl phosphate; Uracil; Xylan (12 backbone units, 3 glcur side chain); Xylan (4 backbone units, 1 glcur side chain); Xylan (8 backbone units, 2 glcur side chain); Xylotriose; D-Xylose; Xylobiose.
Boundary reactions, cytosol, leaves the system: 2-Octaprenyl-6-hydroxyphenol; P-Cresol; 5'-deoxyribose; Bis-molybdopterin guanine dinucleotide; Lipoate (protein bound); Siroheme.